Glutamine biosynthesis in Telluria mixta ACM 1762

Genome GCF_029223865.1 (Betaproteobacteria); 6 of 6 orthologous groups present.

- GdhA, Glutamate dehydrogenase (COG0334; EC 1.4.1.2;EC 1.4.1.4): P0M04_RS16875 (WP_259452773.1, 427 aa)
  L-glutamate + NAD(+) + H2O = 2-oxoglutarate + NH4(+) + NADH + H(+); L-glutamate + NADP(+) + H2O = 2-oxoglutarate + NH4(+) + NADPH + H(+)
- GlnA, Glutamine synthetase (COG0174; EC 6.3.1.2): P0M04_RS02545 (WP_259448902.1, 471 aa), P0M04_RS11580 (WP_259450626.1, 456 aa), P0M04_RS11610 (WP_259450632.1, 448 aa)
  L-glutamate + NH4(+) + ATP = L-glutamine + ADP + phosphate + H(+)
- GltB1, Glutamate synthase domain 1 (COG0067; EC 1.4.1.13): P0M04_RS09770 (WP_259451918.1, 1571 aa)
  2 L-glutamate + NADP(+) = L-glutamine + 2-oxoglutarate + NADPH + H(+)
- GltB2, Glutamate synthase domain 2 (COG0069; EC 1.4.1.13): P0M04_RS09770 (WP_259451918.1, 1571 aa)
  2 L-glutamate + NADP(+) = L-glutamine + 2-oxoglutarate + NADPH + H(+)
- GltB3, Glutamate synthase domain 3 (COG0070; EC 1.4.1.13): P0M04_RS09770 (WP_259451918.1, 1571 aa)
  2 L-glutamate + NADP(+) = L-glutamine + 2-oxoglutarate + NADPH + H(+)
- GltD, NADPH-dependent glutamate synthase small chain (COG0493; EC 1.4.1.13): P0M04_RS02930 (WP_259448840.1, 458 aa), P0M04_RS08475 (WP_259448449.1, 681 aa), P0M04_RS09775 (WP_259451919.1, 487 aa)
  2 L-glutamate + NADP(+) = L-glutamine + 2-oxoglutarate + NADPH + H(+)
